Organism: Fundicoccus ignavus. Proteins placed by automatic annotation (unreviewed entries).

Sub-pathway: L-isoleucine from 2-oxobutanoate
Step 4 of 4: branched-chain-amino-acid transaminase (EC 2.6.1.42). Genes: GIY09_02560 (A0A6I2GAI8)
  L-isoleucine + 2-oxoglutarate = (S)-3-methyl-2-oxopentanoate + L-glutamate [RHEA:24801]
  L-leucine + 2-oxoglutarate = 4-methyl-2-oxopentanoate + L-glutamate [RHEA:18321]
  L-valine + 2-oxoglutarate = 3-methyl-2-oxobutanoate + L-glutamate [RHEA:24813]
Step 4 of 4: branched-chain-amino-acid transaminase (EC 2.6.1.42). Genes: GIY09_07170 (A0A6I2GJI6)
  L-valine + 2-oxoglutarate = 3-methyl-2-oxobutanoate + L-glutamate [RHEA:24813]
  L-leucine + 2-oxoglutarate = 4-methyl-2-oxopentanoate + L-glutamate [RHEA:18321]
  L-isoleucine + 2-oxoglutarate = (S)-3-methyl-2-oxopentanoate + L-glutamate [RHEA:24801]

Pathway: L-isoleucine biosynthesis (amino-acid biosynthesis) in Fundicoccus ignavus.
